# DNA damage response > nucleotide excision repair (NER) > multi-functional TFIIh complex > CAK kinase module > cyclin-dependent kinase subunit

Organism: Tripterygium wilfordii
Source: MapMan bin assignment (PLAZA 5.0)

Genes assigned to this bin (2):
- TWI15G1070
- TWI60G0025

Identifier: 14.6.3.1.3
Parent bin: DNA damage response > nucleotide excision repair (NER) > multi-functional TFIIh complex > CAK kinase module
